A KEGG organism pathway
Organism: Bufo bufo (common toad) (Eukaryotes > Animals > Amphibians > Anura)
Genes are placed on KEGG's reference pathway by orthology. The organism may not use every step.

Reaction sequence 1:
1. L-Tyrosine => 3,4-Dihydroxy-L-phenylalanine. L-Tyrosine + Oxygen <=> 3,4-Dihydroxy-L-phenylalanine + H2O (R00731, EC 1.14.18.1). Catalysed by tyrosinase: 120981433, 120981998, 120981999, 120982591, 120982592, 120982593, 120982594, 120992318, TYR (120994196), 120996662, 120996663, 121002078, 121002080. Alternatively: Tetrahydrobiopterin + L-Tyrosine + Oxygen <=> 3,4-Dihydroxy-L-phenylalanine + Dihydrobiopterin + H2O (R01815, EC 1.14.16.2). Catalysed by tyrosine 3-monooxygenase: TH (120980402), 120987072.
2. 3,4-Dihydroxy-L-phenylalanine => Dopamine. 3,4-Dihydroxy-L-phenylalanine <=> Dopamine + CO2 (R02080, EC 4.1.1.28). Catalysed by aromatic-L-amino-acid/L-tryptophan decarboxylase: 121001140, 121002046.
3. Dopamine => L-Noradrenaline. Dopamine + 2 Ascorbate + Oxygen <=> L-Noradrenaline + 2 Monodehydroascorbate + H2O (R02535, EC 1.14.17.1). Catalysed by dopamine beta-monooxygenase: DBH (121009593).
4. L-Noradrenaline => L-Adrenaline. S-Adenosyl-L-methionine + L-Noradrenaline <=> S-Adenosyl-L-homocysteine + L-Adrenaline (R02533, EC 2.1.1.28). Catalysed by phenylethanolamine N-methyltransferase: PNMT (121005290).

Reaction sequence 2:
1. L-Tyrosine => 3-Iodo-L-tyrosine. Hydroiodic acid + 3-Iodo-L-tyrosine <=> Iodine + L-Tyrosine (R03539, EC 1.11.1.8). Catalysed by thyroid peroxidase: TPO (120999023).
2. 3-Iodo-L-tyrosine => 3,5-Diiodo-L-tyrosine. Hydroiodic acid + 3,5-Diiodo-L-tyrosine <=> 3-Iodo-L-tyrosine + Iodine (R03973, EC 1.11.1.8). Catalysed by thyroid peroxidase: TPO.
3. 3,5-Diiodo-L-tyrosine => Triiodothyronine. 3-Iodo-L-tyrosine + 3,5-Diiodo-L-tyrosine + Hydrogen peroxide <=> Triiodothyronine + Dehydroalanine + 2 H2O (R03953, EC 1.11.1.8). Catalysed by thyroid peroxidase: TPO.
4. From the product of step 2: 3,5-Diiodo-L-tyrosine => Thyroxine. 2 3,5-Diiodo-L-tyrosine + Hydrogen peroxide <=> Thyroxine + Dehydroalanine + 2 H2O (R03208, EC 1.11.1.8). Catalysed by thyroid peroxidase: TPO.

Reaction sequence 3 (genes listed for only part of it):
1. L-Tyrosine => 3-(4-Hydroxyphenyl)pyruvate. L-Tyrosine + 2-Oxoglutarate <=> 3-(4-Hydroxyphenyl)pyruvate + L-Glutamate (R00734, EC 2.6.1.1, 2.6.1.5). Catalysed by tyrosine aminotransferase: TAT (120980200); aspartate aminotransferase, cytoplasmic: 120986342, GOT1 (121003055); aspartate aminotransferase, mitochondrial: GOT2 (120980742). Alternatively: L-Tyrosine + H2O + Oxygen <=> 3-(4-Hydroxyphenyl)pyruvate + Ammonia + Hydrogen peroxide (R00729, EC 1.4.3.2). Catalysed by L-amino-acid oxidase: 120997974, 120997986.
2. 3-(4-Hydroxyphenyl)pyruvate => Homogentisate. 3-(4-Hydroxyphenyl)pyruvate + Oxygen <=> Homogentisate + CO2 (R02521, EC 1.13.11.27). Catalysed by 4-hydroxyphenylpyruvate dioxygenase: HPD (120991403), 120994812.
3. Homogentisate => 4-Maleylacetoacetate. Homogentisate + Oxygen <=> 4-Maleylacetoacetate (R02519, EC 1.13.11.5). Catalysed by homogentisate 1,2-dioxygenase: HGD (120993152).
4. 4-Maleylacetoacetate => 4-Fumarylacetoacetate. Reaction R03181. No gene is listed for this step.
5. 4-Fumarylacetoacetate => Acetoacetate + Fumarate. Acetoacetate + Fumarate <=> 4-Fumarylacetoacetate + H2O (R01364, EC 3.7.1.2). Catalysed by fumarylacetoacetase: FAH (120986062).

Further reactions:
  3,4-Dihydroxyphenylacetaldehyde => 3,4-Dihydroxyphenylacetate. 3,4-Dihydroxyphenylacetaldehyde + NAD+ + H2O <=> 3,4-Dihydroxyphenylacetate + NADH + H+ (R03300, EC 1.2.1.5). Catalysed by aldehyde dehydrogenase (NAD(P)+): 120982835.
  3,4-Dihydroxyphenylacetate => Homovanillate. S-Adenosyl-L-methionine + 3,4-Dihydroxyphenylacetate <=> S-Adenosyl-L-homocysteine + Homovanillate (R03304, EC 2.1.1.6). Catalysed by catechol O-methyltransferase: 120977351, 120986979, 120988681, 120988682, COMT (120988685), 120996590.
  3,4-Dihydroxyphenylacetaldehyde => 3,4-Dihydroxyphenylacetate. 3,4-Dihydroxyphenylacetaldehyde + NADP+ + H2O <=> 3,4-Dihydroxyphenylacetate + NADPH + H+ (R03302, EC 1.2.1.5). Catalysed by aldehyde dehydrogenase (NAD(P)+): 120982835.
  L-Dopachrome <=> 5,6-Dihydroxyindole-2-carboxylate (R03673, EC 5.3.3.12). Catalysed by dopachrome tautomerase: DCT (120995857).
  5,6-Dihydroxyindole-2-carboxylate => 5,6-Indolequinone-2-carboxylic acid. 2 5,6-Dihydroxyindole-2-carboxylate + Oxygen <=> 2 5,6-Indolequinone-2-carboxylic acid + 2 H2O (R08965, EC 1.14.18.-). Catalysed by tyrosinase-related protein 1: TYRP1 (120991535).
  5,6-Dihydroxyindole => Indole-5,6-quinone. 2 5,6-Dihydroxyindole + Oxygen <=> 2 Indole-5,6-quinone + 2 H2O (R04884, EC 1.14.18.1). Catalysed by tyrosinase: 120981433, 120981998, 120981999, 120982591, 120982592, 120982593, 120982594, 120992318, TYR, 120996662, 120996663, 121002078, 121002080.
  L-Tyrosine => Tyramine. L-Tyrosine <=> Tyramine + CO2 (R00736, EC 4.1.1.28). Catalysed by aromatic-L-amino-acid/L-tryptophan decarboxylase: 121001140, 121002046.
  Tyramine => 4-Hydroxyphenylacetaldehyde. Tyramine + H2O + Oxygen <=> 4-Hydroxyphenylacetaldehyde + Ammonia + Hydrogen peroxide (R02382, EC 1.4.3.21, 1.4.3.4). Catalysed by monoamine oxidase: 120993689, 120994921, 120994922; primary-amine oxidase: 121003947, 121004187, 121005704.
  4-Hydroxyphenylacetaldehyde <=> 4-Hydroxyphenylacetate. 4-Hydroxyphenylacetaldehyde + NAD+ + H2O <=> 4-Hydroxyphenylacetate + NADH + H+ (R02695, EC 1.2.1.5). Catalysed by aldehyde dehydrogenase (NAD(P)+): 120982835.
  Gentisate aldehyde => 2,5-Dihydroxybenzoate. 2,5-Dihydroxybenzoate + Hydrogen peroxide <=> Gentisate aldehyde + Oxygen + H2O (R02657, EC 1.2.3.1). Catalysed by aldehyde oxidase: 121007369, 121007452, 121008091, 121008794.
  4-Hydroxyphenylacetaldehyde <=> 4-Hydroxyphenylacetate. 4-Hydroxyphenylacetaldehyde + NADP+ + H2O <=> 4-Hydroxyphenylacetate + NADPH + H+ (R02697, EC 1.2.1.5). Catalysed by aldehyde dehydrogenase (NAD(P)+): 120982835.
  L-Tyrosine => Dopaquinone. 3,4-Dihydroxy-L-phenylalanine + L-Tyrosine + Oxygen <=> Dopaquinone + 3,4-Dihydroxy-L-phenylalanine + H2O (R02078, EC 1.14.18.1). Catalysed by tyrosinase: 120981433, 120981998, 120981999, 120982591, 120982592, 120982593, 120982594, 120992318, TYR, 120996662, 120996663, 121002078, 121002080.
  3-(4-Hydroxyphenyl)pyruvate <=> 2-Hydroxy-3-(4-hydroxyphenyl)propenoate (R03342, EC 5.3.2.1). Catalysed by phenylpyruvate tautomerase: 120988737, MIF (120991426).
  Dopamine => 3,4-Dihydroxyphenylacetaldehyde. Dopamine + H2O + Oxygen <=> 3,4-Dihydroxyphenylacetaldehyde + Ammonia + Hydrogen peroxide (R04300, EC 1.4.3.21, 1.4.3.4). Catalysed by monoamine oxidase: 120993689, 120994921, 120994922; primary-amine oxidase: 121003947, 121004187, 121005704.
  Dopamine => 3-Methoxytyramine. S-Adenosyl-L-methionine + Dopamine <=> S-Adenosyl-L-homocysteine + 3-Methoxytyramine (R04301, EC 2.1.1.6). Catalysed by catechol O-methyltransferase: 120977351, 120986979, 120988681, 120988682, COMT, 120996590.
  3-Methoxytyramine => 3-Methoxy-4-hydroxyphenylacetaldehyde. 3-Methoxytyramine + H2O + Oxygen <=> 3-Methoxy-4-hydroxyphenylacetaldehyde + Hydrogen peroxide + Ammonia (R04890, EC 1.4.3.4). Catalysed by monoamine oxidase: 120993689, 120994921, 120994922.
  3-Methoxy-4-hydroxyphenylacetaldehyde => Homovanillate. 3-Methoxy-4-hydroxyphenylacetaldehyde + NAD+ + H2O <=> Homovanillate + NADH + H+ (R04888, EC 1.2.1.5). Catalysed by aldehyde dehydrogenase (NAD(P)+): 120982835.
  3-Methoxy-4-hydroxyphenylacetaldehyde => Homovanillate. 3-Methoxy-4-hydroxyphenylacetaldehyde + NADP+ + H2O <=> Homovanillate + NADPH + H+ (R04889, EC 1.2.1.5). Catalysed by aldehyde dehydrogenase (NAD(P)+): 120982835.
  L-Noradrenaline => 3,4-Dihydroxymandelaldehyde. L-Noradrenaline + H2O + Oxygen <=> 3,4-Dihydroxymandelaldehyde + Ammonia + Hydrogen peroxide (R02532, EC 1.4.3.4). Catalysed by monoamine oxidase: 120993689, 120994921, 120994922.
  3,4-Dihydroxymandelaldehyde <=> 3,4-Dihydroxymandelate. 3,4-Dihydroxymandelaldehyde + NAD+ + H2O <=> 3,4-Dihydroxymandelate + NADH + H+ (R04882, EC 1.2.1.5). Catalysed by aldehyde dehydrogenase (NAD(P)+): 120982835.
  3,4-Dihydroxymandelate <=> 3-Methoxy-4-hydroxymandelate. S-Adenosyl-L-methionine + 3,4-Dihydroxymandelate <=> S-Adenosyl-L-homocysteine + 3-Methoxy-4-hydroxymandelate (R04887, EC 2.1.1.6). Catalysed by catechol O-methyltransferase: 120977351, 120986979, 120988681, 120988682, COMT, 120996590.
  3,4-Dihydroxymandelaldehyde <=> 3,4-Dihydroxymandelate. 3,4-Dihydroxymandelaldehyde + NADP+ + H2O <=> 3,4-Dihydroxymandelate + NADPH + H+ (R04883, EC 1.2.1.5). Catalysed by aldehyde dehydrogenase (NAD(P)+): 120982835.
  L-Noradrenaline => L-Normetanephrine. S-Adenosyl-L-methionine + L-Noradrenaline <=> S-Adenosyl-L-homocysteine + L-Normetanephrine (R02534, EC 2.1.1.6). Catalysed by catechol O-methyltransferase: 120977351, 120986979, 120988681, 120988682, COMT, 120996590.
  L-Normetanephrine => 3-Methoxy-4-hydroxyphenylglycolaldehyde. L-Normetanephrine + H2O + Oxygen <=> 3-Methoxy-4-hydroxyphenylglycolaldehyde + Ammonia + Hydrogen peroxide (R04893, EC 1.4.3.4). Catalysed by monoamine oxidase: 120993689, 120994921, 120994922.
  3-Methoxy-4-hydroxyphenylglycolaldehyde => 3-Methoxy-4-hydroxymandelate. 3-Methoxy-4-hydroxyphenylglycolaldehyde + NAD+ + H2O <=> 3-Methoxy-4-hydroxymandelate + NADH + H+ (R04891, EC 1.2.1.5). Catalysed by aldehyde dehydrogenase (NAD(P)+): 120982835.
  3-Methoxy-4-hydroxyphenylglycolaldehyde => 3-Methoxy-4-hydroxymandelate. 3-Methoxy-4-hydroxyphenylglycolaldehyde + NADP+ + H2O <=> 3-Methoxy-4-hydroxymandelate + NADPH + H+ (R04892, EC 1.2.1.5). Catalysed by aldehyde dehydrogenase (NAD(P)+): 120982835.
  L-Adrenaline => 3,4-Dihydroxymandelaldehyde. L-Adrenaline + H2O + Oxygen <=> 3,4-Dihydroxymandelaldehyde + Methylamine + Hydrogen peroxide (R02919, EC 1.4.3.4). Catalysed by monoamine oxidase: 120993689, 120994921, 120994922.
  L-Adrenaline => L-Metanephrine. S-Adenosyl-L-methionine + L-Adrenaline <=> S-Adenosyl-L-homocysteine + L-Metanephrine (R02920, EC 2.1.1.6). Catalysed by catechol O-methyltransferase: 120977351, 120986979, 120988681, 120988682, COMT, 120996590.
  L-Metanephrine => 3-Methoxy-4-hydroxyphenylglycolaldehyde. L-Metanephrine + H2O + Oxygen <=> 3-Methoxy-4-hydroxyphenylglycolaldehyde + Hydrogen peroxide + Methylamine (R04894, EC 1.4.3.4). Catalysed by monoamine oxidase: 120993689, 120994921, 120994922.
  3,4-Dihydroxyphenylethyleneglycol <=> 3,4-Dihydroxymandelaldehyde. 3,4-Dihydroxyphenylethyleneglycol + NAD+ <=> 3,4-Dihydroxymandelaldehyde + NADH + H+ (R04880, EC 1.1.1.1). Catalysed by S-(hydroxymethyl)glutathione dehydrogenase / alcohol dehydrogenase: ADH5 (120989832); alcohol dehydrogenase 1/7: 120989837, 120989838, 120989839, 120989840, 120989841, 120989842, 120989843, 120989846, 120989847, 120991693, 120991694.
  3,4-Dihydroxyphenylethyleneglycol => 3-Methoxy-4-hydroxyphenylethyleneglycol. S-Adenosyl-L-methionine + 3,4-Dihydroxyphenylethyleneglycol <=> S-Adenosyl-L-homocysteine + 3-Methoxy-4-hydroxyphenylethyleneglycol (R04881, EC 2.1.1.6). Catalysed by catechol O-methyltransferase: 120977351, 120986979, 120988681, 120988682, COMT, 120996590.

The pathway described above: Tyrosine metabolism - Bufo bufo (common toad)
KEGG pathway bbuf00350
Class: Metabolism > Amino acid metabolism

Modules complete in this genome:
  Thyroid hormone biosynthesis, tyrosine => triiodothyronine/thyroxine (M00043)
  Catecholamine biosynthesis, tyrosine => dopamine => noradrenaline => adrenaline (M00042)
